One subsystem of EMBL GEMs Ramlibacter tataouinensis 5 10, a genome-scale metabolic model of Ramlibacter tataouinensis 5 10: 8 reactions and 6 genes.
The model file names no subsystems; reactions are grouped by the subsystem or pathway that their identifiers have in BiGG, VMH, KEGG or MetaCyc, so a group may be only a fragment of its pathway.

1. Arginase, EC 3.5.3.1
   L-Arginine + H2O → Urea + L Ornithine  (cytosol)
   Genes: WP_061499742.1

2. Ornithine transaminase, EC 2.6.1.13
   2-Oxoglutarate + L Ornithine → L-Glutamate + L-Glutamate 5-semialdehyde  (cytosol)
   Genes: WP_061499439.1

3. Histidinol phosphate transaminase, EC 2.6.1.9
   L-Glutamate + 3-(Imidazol-4-yl)-2-oxopropyl phosphate → 2-Oxoglutarate + H+ + L-Histidinol phosphate  (cytosol)
   Genes: WP_061500737.1

4. Dihydroxy acid dehydratase  2 3 dihydroxy 3 methylpentanoate
   (R)-2,3-Dihydroxy-3-methylpentanoate → H2O + R 2 Oxo 3 methylpentanoate  (cytosol)
   Genes: WP_082793350.1

5. Isoleucine dehydrogenase, EC 1.4.1.20, 1.4.1.9
   H2O + L-Isoleucine + Nicotinamide adenine dinucleotide ⇌ H+ + Nicotinamide adenine dinucleotide - reduced + Ammonium + R 2 Oxo 3 methylpentanoate  (cytosol)
   Genes: WP_082793127.1

6. Gamma glutamyltransferase, EC 3.4.19, 3.4.19.13
   Reduced glutathione + H2O ⇌ Cys-Gly + L-Glutamate  (extracellular space)
   Genes: WP_061500363.1

7. Methylmalonate semialdehyde dehydrogenase  acylating
   Coenzyme A + Nicotinamide adenine dinucleotide + S Methylmalonate semialdehyde → CO2 + Nicotinamide adenine dinucleotide - reduced + Propanoyl-CoA  (cytosol)

8. 5 deoxyribos 5 ylhomocysteinase, EC 4.4.1.21
   H2O + S-Ribosyl-L-homocysteine → L-Homocysteine + D-Ribose  (cytosol)

Genes: WP_061499742.1, WP_082793350.1, WP_061500363.1, WP_061500737.1, WP_082793127.1, WP_061499439.1

Subsystem: Amino acids and related molecules